Organism: Corythaixoides concolor. Proteins placed by automatic annotation (unreviewed entries).

Member: 3-hydroxyacyl-[acyl-carrier-protein] dehydratase (EC 4.2.1.59); 3-oxoacyl-[acyl-carrier-protein] reductase (EC 1.1.1.100); beta-ketoacyl-[acyl-carrier-protein] synthase I (EC 2.3.1.41); [acyl-carrier-protein] S-malonyltransferase (EC 2.3.1.39); enoyl-[acyl-carrier-protein] reductase (NADPH, Re-specific) (EC 1.3.1.39); enoyl-[acyl-carrier-protein] reductase (EC 1.3.1.104); [acyl-carrier-protein] S-acetyltransferase (EC 2.3.1.38); oleoyl-[acyl-carrier-protein] hydrolase (EC 3.1.2.14). Genes: Fasn (CORCON_R13864, A0A7L0FHS6)
  a (3R)-hydroxyacyl-[ACP] = a (2E)-enoyl-[ACP] + H2O [RHEA:13097]
  (3R)-hydroxydecanoyl-[ACP] = (2E)-decenoyl-[ACP] + H2O [RHEA:41860]
  a (3R)-hydroxyacyl-[ACP] + NADP(+) = a 3-oxoacyl-[ACP] + NADPH + H(+) [RHEA:17397]
  a fatty acyl-[ACP] + malonyl-[ACP] + H(+) = a 3-oxoacyl-[ACP] + holo-[ACP] + CO2 [RHEA:22836]
  holo-[ACP] + malonyl-CoA = malonyl-[ACP] + CoA [RHEA:41792]
  dodecanoyl-[ACP] + malonyl-[ACP] + H(+) = 3-oxotetradecanoyl-[ACP] + holo-[ACP] + CO2 [RHEA:41884]
  octanoyl-[ACP] + malonyl-[ACP] + H(+) = 3-oxodecanoyl-[ACP] + holo-[ACP] + CO2 [RHEA:41852]
  hexanoyl-[ACP] + malonyl-[ACP] + H(+) = 3-oxooctanoyl-[ACP] + holo-[ACP] + CO2 [RHEA:41836]
  decanoyl-[ACP] + malonyl-[ACP] + H(+) = 3-oxododecanoyl-[ACP] + holo-[ACP] + CO2 [RHEA:41868]
  tetradecanoyl-[ACP] + malonyl-[ACP] + H(+) = 3-oxohexadecanoyl-[ACP] + holo-[ACP] + CO2 [RHEA:41900]
  butanoyl-[ACP] + malonyl-[ACP] + H(+) = 3-oxohexanoyl-[ACP] + holo-[ACP] + CO2 [RHEA:41820]
  a 2,3-saturated acyl-[ACP] + NADP(+) = a (2E)-enoyl-[ACP] + NADPH + H(+) [RHEA:22564]
  (3R)-hydroxyhexadecanoyl-[ACP] = (2E)-hexadecenoyl-[ACP] + H2O [RHEA:41908]
  (2E)-butenoyl-[ACP] + NADPH + H(+) = butanoyl-[ACP] + NADP(+) [RHEA:41812]
  (3R)-hydroxydodecanoyl-[ACP] = (2E)-dodecenoyl-[ACP] + H2O [RHEA:41876]
  (3R)-hydroxytetradecanoyl-[ACP] = (2E)-tetradecenoyl-[ACP] + H2O [RHEA:41892]
  3-oxohexadecanoyl-[ACP] + NADPH + H(+) = (3R)-hydroxyhexadecanoyl-[ACP] + NADP(+) [RHEA:41904]
  (3R)-hydroxyoctanoyl-[ACP] = (2E)-octenoyl-[ACP] + H2O [RHEA:41844]
  3-oxobutanoyl-[ACP] + NADPH + H(+) = (3R)-hydroxybutanoyl-[ACP] + NADP(+) [RHEA:41804]
  3-oxooctanoyl-[ACP] + NADPH + H(+) = (3R)-hydroxyoctanoyl-[ACP] + NADP(+) [RHEA:41840]
  3-oxohexanoyl-[ACP] + NADPH + H(+) = (3R)-hydroxyhexanoyl-[ACP] + NADP(+) [RHEA:41824]
  hexadecanoyl-[ACP] + malonyl-[ACP] + H(+) = 3-oxooctadecanoyl-[ACP] + holo-[ACP] + CO2 [RHEA:41916]
  (3R)-hydroxybutanoyl-[ACP] = (2E)-butenoyl-[ACP] + H2O [RHEA:41808]
  (3R)-hydroxyhexanoyl-[ACP] = (2E)-hexenoyl-[ACP] + H2O [RHEA:41828]
  3-oxodecanoyl-[ACP] + NADPH + H(+) = (3R)-hydroxydecanoyl-[ACP] + NADP(+) [RHEA:41856]
  acetyl-[ACP] + malonyl-[ACP] + H(+) = 3-oxobutanoyl-[ACP] + holo-[ACP] + CO2 [RHEA:41800]
  3-oxotetradecanoyl-[ACP] + NADPH + H(+) = (3R)-hydroxytetradecanoyl-[ACP] + NADP(+) [RHEA:41888]
  holo-[ACP] + acetyl-CoA = acetyl-[ACP] + CoA [RHEA:41788]
  (2E)-tetradecenoyl-[ACP] + NADPH + H(+) = tetradecanoyl-[ACP] + NADP(+) [RHEA:41896]
  3-oxododecanoyl-[ACP] + NADPH + H(+) = (3R)-hydroxydodecanoyl-[ACP] + NADP(+) [RHEA:41872]
  (2E)-decenoyl-[ACP] + NADPH + H(+) = decanoyl-[ACP] + NADP(+) [RHEA:41864]
  (2E)-dodecenoyl-[ACP] + NADPH + H(+) = dodecanoyl-[ACP] + NADP(+) [RHEA:41880]
  (2E)-octadecenoyl-[ACP] + NADPH + H(+) = octadecanoyl-[ACP] + NADP(+) [RHEA:41928]
  (2E)-octenoyl-[ACP] + NADPH + H(+) = octanoyl-[ACP] + NADP(+) [RHEA:41848]
  (3R)-hydroxyoctadecanoyl-[ACP] = (2E)-octadecenoyl-[ACP] + H2O [RHEA:41924]
  (2E)-hexenoyl-[ACP] + NADPH + H(+) = hexanoyl-[ACP] + NADP(+) [RHEA:41832]
  (2E)-hexadecenoyl-[ACP] + NADPH + H(+) = hexadecanoyl-[ACP] + NADP(+) [RHEA:41912]
  hexadecanoyl-[ACP] + H2O = hexadecanoate + holo-[ACP] + H(+) [RHEA:41932]
  3-oxooctadecanoyl-[ACP] + NADPH + H(+) = (3R)-hydroxyoctadecanoyl-[ACP] + NADP(+) [RHEA:41920]
  tetradecanoyl-[ACP] + H2O = tetradecanoate + holo-[ACP] + H(+) [RHEA:30123]
Member: [acyl-carrier-protein] S-malonyltransferase (EC 2.3.1.39). Genes: Mcat (CORCON_R11021, A0A7L0F314), Sdno (CORCON_R06584, A0A7L0F3S8)
  holo-[ACP] + malonyl-CoA = malonyl-[ACP] + CoA [RHEA:41792]
Member: very-long-chain (3R)-3-hydroxyacyl-CoA dehydratase (EC 4.2.1.134). Genes: Hacd3 (CORCON_R09396, A0A7L0F5M0), Hacd2 (CORCON_R06719, A0A7L0FBU7), Hacd1 (CORCON_R02536, A0A7L0FPS2), Hacd4 (CORCON_R10248, A0A7L0FXF0)
  a very-long-chain (3R)-3-hydroxyacyl-CoA = a very-long-chain (2E)-enoyl-CoA + H2O [RHEA:45812]
  (3R)-hydroxyhexadecanoyl-CoA = (2E)-hexadecenoyl-CoA + H2O [RHEA:39159]

Pathway: fatty acid biosynthesis (lipid metabolism) in Corythaixoides concolor.
